Pathway: D-Amino acid metabolism - Selenomonas dianae
KEGG pathway sdia00470
Organism: Selenomonas dianae (Prokaryotes > Bacteria > other Bacillota > Selenomonas)
Genes are placed on KEGG's reference pathway by orthology. The organism may not use every step.
Class: Metabolism > Metabolism of other amino acids

Reactions
  L-Alanine <=> D-Alanine (R00401, EC 5.1.1.1). Catalysed by alanine racemase: alr (QU667_08135).
  D-Glutamate => UDP-N-acetylmuramoyl-L-alanyl-D-glutamate. ATP + UDP-N-acetylmuramoyl-L-alanine + D-Glutamate <=> ADP + Orthophosphate + UDP-N-acetylmuramoyl-L-alanyl-D-glutamate (R02783, EC 6.3.2.9). Catalysed by UDP-N-acetylmuramoylalanine--D-glutamate ligase: murD (QU667_03865).
  L-Glutamate <=> D-Glutamate (R00260, EC 5.1.1.3). Catalysed by glutamate racemase: murI (QU667_07685).
  LL-2,6-Diaminoheptanedioate <=> meso-2,6-Diaminoheptanedioate (R02735, EC 5.1.1.7). Catalysed by diaminopimelate epimerase: dapF (QU667_08965).
  meso-2,6-Diaminoheptanedioate => L-Lysine. meso-2,6-Diaminoheptanedioate <=> L-Lysine + CO2 (R00451, EC 4.1.1.20). Catalysed by diaminopimelate decarboxylase: QU667_09845.
